Taurine and hypotaurine metabolism - Lonchura striata (white-rumped munia)
KEGG pathway lsr00430
Organism: Lonchura striata (white-rumped munia) (Eukaryotes > Animals > Birds > Passeriformes)
Genes are placed on KEGG's reference pathway by orthology. The organism may not use every step.
Class: Metabolism > Metabolism of other amino acids

Reactions:
* L-Cysteine => 3-Sulfino-L-alanine. L-Cysteine + Oxygen <=> 3-Sulfino-L-alanine (R00893, EC 1.13.11.20). Catalysed by cysteine dioxygenase: CDO1 (110479145).
* L-Cysteate => Taurine. L-Cysteate <=> Taurine + CO2 (R01682, EC 4.1.1.15, 4.1.1.29). Catalysed by glutamate decarboxylase: GAD2 (110471986), GAD1 (110472781); sulfinoalanine decarboxylase / aspartate 1-decarboxylase: GADL1 (110468202), CSAD (110477819).
* Taurine => 5-L-Glutamyl-taurine. (5-L-Glutamyl)-peptide + Taurine <=> Peptide + 5-L-Glutamyl-taurine (R01687, EC 2.3.2.2). Catalysed by gamma-glutamyltranspeptidase / glutathione hydrolase: GGT7 (110473790); gamma-glutamyltranspeptidase / glutathione hydrolase / leukotriene-C4 hydrolase: GGT1 (110481326), GGT5 (110481329).
* Taurine => Taurocholate. Choloyl-CoA + Taurine <=> CoA + Taurocholate (R03720, EC 2.3.1.65). Catalysed by bile acid-CoA:amino acid N-acyltransferase: 110485078.
* 3-Sulfino-L-alanine => Hypotaurine. 3-Sulfino-L-alanine <=> Hypotaurine + CO2 (R02466, EC 4.1.1.15, 4.1.1.29). Catalysed by glutamate decarboxylase: GAD2, GAD1; sulfinoalanine decarboxylase / aspartate 1-decarboxylase: GADL1, CSAD.
* Hypotaurine => Taurine. Hypotaurine + NADPH + H+ + Oxygen <=> Taurine + NADP+ + H2O (R12959, EC 1.8.1.-). Catalysed by dimethylaniline monooxygenase (N-oxide forming) / hypotaurine monooxygenase: 110478977, 110478978, 110478982, FMO1 (110479013).
* Cysteamine => Hypotaurine. Cysteamine + Oxygen <=> Hypotaurine (R02467, EC 1.13.11.19). Catalysed by cysteamine dioxygenase: ADO (110473322).
